Leucine biosynthesis

Organism: Papaver somniferum
Source: Plant Reactome R-PSO-1119540; GO: L-leucine biosynthetic process (GO:0009098)

Inferred computationally, by protein orthology, from the curated rice pathway; names of forms and residue numbers follow that pathway's proteins.

Parent pathway: Amino acid biosynthesis

Steps, following the curated links (steps without a link are placed after those that make their inputs):

Step 1. 2-isopropylmalate synthase
KIV + Ac-CoA + H2O → 2-isopropylmalate + CoA-SH
Compartment: cytosol
Catalysed by: Homologues of 2-isopropylmalate synthase B (LOC_OS11G04670.1), 2-isopropylmalate synthase activity (EC 2.3.3.13)
Where:
  KIV = 3-methyl-2-oxobutanoate
  Ac-CoA = acetyl-CoA(4-)
  2-isopropylmalate = (2S)-2-isopropylmalate(2-)
  CoA-SH = coenzyme A(4-)
  Homologues of 2-isopropylmalate synthase B (LOC_OS11G04670.1) = any of C5167_040410, C5167_025266
Follows, from another pathway: dihydroxy-acid dehydratase (in Valine biosynthesis)
Leads to: step 2

Step 2. 3-isopropylmalate dehydratase
2-isopropylmalate → 3-isopropylmalate
Compartment: cytosol
Catalysed by: 3-isopropylmalate dehydratase, 3-isopropylmalate dehydratase activity (EC 4.2.1.33)
Where:
  3-isopropylmalate = (2R,3S)-3-isopropylmalate(2-)
  3-isopropylmalate dehydratase = any of LOC113318636, LOC113349126
Leads to: step 3

Step 3. 3-isopropylmalate dehydrogenase
3-isopropylmalate + NAD+ → 2-isopropyl-3-oxosuccinate + NADH + H+
Compartment: cytosol
Catalysed by: 3-isopropylmalate dehydrogenase [mitochondrial matrix], 3-isopropylmalate dehydrogenase activity (EC 1.1.1.85)
Where:
  2-isopropyl-3-oxosuccinate = (2S)-2-isopropyl-3-oxosuccinate(2-)
  3-isopropylmalate dehydrogenase = any of LOC113298350, Homologues of IDH (NAD) c (LOC_OS01G16900.1)
  Homologues of IDH (NAD) c (LOC_OS01G16900.1) = any of LOC113309715, LOC113321846, C5167_014223

Step 4. Branched-chain amino acid aminotransferase
KIC + L-Glu → L-Leu + 2OG
Compartment: cytosol
Catalysed by: Homologues of cytokinin-O-glucosyltransferase 2 (LOC_OS04G25800.1), branched-chain-amino-acid:2-oxoglutarate transaminase activity (EC 2.6.1.42)
Where:
  KIC = 4-methyl-2-oxopentanoate
  L-Glu = L-glutamate(1-)
  L-Leu = L-leucine zwitterion
  2OG = 2-oxoglutarate(2-)
  Homologues of cytokinin-O-glucosyltransferase 2 (LOC_OS04G25800.1) = any of LOC113356601, LOC113283407

Members (10): C5167_014223, C5167_025266, C5167_040410, LOC113283407, LOC113298350, LOC113309715, LOC113318636, LOC113321846, LOC113349126, LOC113356601